Organism: Cyanidioschyzon merolae
Source: MapMan bin assignment (Mercator4 X4, Ensembl Plants 39)

Genes assigned to this bin (1):
- CYME_CMF155C (hypothetical protein, conserved)

MapMan bin: Vesicle trafficking > target membrane tethering > GARP/EARP (Golgi-/Endosome-Associated-Retrograde-Protein) complexes > VPS54 GARP-specific component
Identifier: 22.7.1.4
Parent bin: Vesicle trafficking > target membrane tethering > GARP/EARP (Golgi-/Endosome-Associated-Retrograde-Protein) complexes
